One subsystem of AGORA2 Clostridiales incertae sedis nov ERR2221388, a genome-scale metabolic model of Clostridiales incertae sedis nov ERR2221388, version 2.01: 17 reactions and 17 genes.

1. dCMP deaminase irreversible
   dCMP + Water + proton → dUMP + Ammonium  (cytosol)
   Genes: Clostridiales_incertae_sedis_nov_ERR2221388.RAST.CDS.2370

2. 5-Nucleotidase (dUMP), EC 3.1.3.5, 3.1.3.89
   dUMP + Water → Deoxyuridine + hydrogenphosphate  (cytosol)
   Genes: Clostridiales_incertae_sedis_nov_ERR2221388.RAST.CDS.1917 or Clostridiales_incertae_sedis_nov_ERR2221388.RAST.CDS.1917 or (Clostridiales_incertae_sedis_nov_ERR2221388.RAST.CDS.1735 or Clostridiales_incertae_sedis_nov_ERR2221388.RAST.CDS.1211)
   Rhea 29358; KEGG R02102; MetaNetX MNXR102028

3. Dihydropyrimidinase (5, 6-Dihydrouracil), EC 3.5.2.2
   5,6-dihydrouracil + Water → N-carbamoyl-beta-alaninate + proton  (cytosol)
   Genes: Clostridiales_incertae_sedis_nov_ERR2221388.RAST.CDS.2153 or Clostridiales_incertae_sedis_nov_ERR2221388.RAST.CDS.1099 or Clostridiales_incertae_sedis_nov_ERR2221388.RAST.CDS.4222 or Clostridiales_incertae_sedis_nov_ERR2221388.RAST.CDS.375
   Rhea 16124; KEGG R02269; MetaNetX MNXR97432

4. B-Ureidopropionase, EC 3.5.1.6
   N-carbamoyl-beta-alaninate + Water + 2 proton → beta-alanine + Carbon dioxide + Ammonium  (cytosol)
   Genes: Clostridiales_incertae_sedis_nov_ERR2221388.RAST.CDS.367
   KEGG R00905; MetaNetX MNXR96347

5. Dihydropyrimidinase (Dihydrothymine), EC 3.5.2.2
   5,6-dihydrothymine + Water → 3-Ureidoisobutyrate + proton  (cytosol)
   Genes: Clostridiales_incertae_sedis_nov_ERR2221388.RAST.CDS.375 or Clostridiales_incertae_sedis_nov_ERR2221388.RAST.CDS.4222 or Clostridiales_incertae_sedis_nov_ERR2221388.RAST.CDS.1099 or Clostridiales_incertae_sedis_nov_ERR2221388.RAST.CDS.2153
   MetaNetX MNXR97433

6. Beta-Ureidopropionase (D-3-Amino-Isobutanoate Forming)
   3-Ureidoisobutyrate + Water + 2 proton → D-3-Amino-isobutanoate + Carbon dioxide + Ammonium  (cytosol)
   Genes: Clostridiales_incertae_sedis_nov_ERR2221388.RAST.CDS.367
   MetaNetX MNXR96346

7. DUTP Diphosphatase, EC 3.6.1.-, 3.6.1.23, 3.6.1.9
   dUTP + Water → dUMP + proton + Diphosphate  (cytosol)
   Genes: Clostridiales_incertae_sedis_nov_ERR2221388.RAST.CDS.4134 or Clostridiales_incertae_sedis_nov_ERR2221388.RAST.CDS.3221
   Rhea 10251; KEGG R02100; MetaNetX MNXR97822

8. 5-Nucleotidase (UMP), EC 3.1.3.5
   Water + UMP → hydrogenphosphate + Uridine  (cytosol)
   Genes: (Clostridiales_incertae_sedis_nov_ERR2221388.RAST.CDS.1735 or Clostridiales_incertae_sedis_nov_ERR2221388.RAST.CDS.1211) or Clostridiales_incertae_sedis_nov_ERR2221388.RAST.CDS.1917
   Rhea 29362; KEGG R00963; MetaNetX MNXR102032

9. Pyrimidine-Nucleoside Phosphorylase (Uracil), EC 2.4.2.2, 2.4.2.3
   hydrogenphosphate + Uridine ⇌ alpha-D-Ribose 1-phosphate + uracil  (cytosol)
   Genes: Clostridiales_incertae_sedis_nov_ERR2221388.RAST.CDS.3024
   Rhea 24391; KEGG R01876; MetaNetX MNXR103377

10. pyrimidine nucleoside phosphorylase cytosine, EC 2.4.2.2
   cytosine + alpha-D-Ribose 1-phosphate ⇌ Cytidine + hydrogenphosphate  (cytosol)
   Genes: Clostridiales_incertae_sedis_nov_ERR2221388.RAST.CDS.3024
   MetaNetX MNXR4547

11. Cytidine Deaminase, EC 3.5.4.5
   Cytidine + Water + proton → Ammonium + Uridine  (cytosol)
   Genes: Clostridiales_incertae_sedis_nov_ERR2221388.RAST.CDS.3117
   Rhea 16072; KEGG R01878; MetaNetX MNXR97039

12. 5-Nucleotidase (dCMP), EC 3.1.3.5, 3.1.3.89
   dCMP + Water → Deoxycytidine + hydrogenphosphate  (cytosol)
   Genes: (Clostridiales_incertae_sedis_nov_ERR2221388.RAST.CDS.1211 or Clostridiales_incertae_sedis_nov_ERR2221388.RAST.CDS.1735) or Clostridiales_incertae_sedis_nov_ERR2221388.RAST.CDS.1917
   Rhea 29366; KEGG R01664; MetaNetX MNXR102033

13. Deoxycytidine Deaminase, EC 3.5.4.5
   Deoxycytidine + Water + proton → Deoxyuridine + Ammonium  (cytosol)
   Genes: Clostridiales_incertae_sedis_nov_ERR2221388.RAST.CDS.3117
   Rhea 13436; KEGG R02485; MetaNetX MNXR97207

14. 5-Nucleotidase (CMP), EC 3.1.3.5, 3.1.3.91
   CMP + Water → Cytidine + hydrogenphosphate  (cytosol)
   Genes: (Clostridiales_incertae_sedis_nov_ERR2221388.RAST.CDS.1735 or Clostridiales_incertae_sedis_nov_ERR2221388.RAST.CDS.1211) or Clostridiales_incertae_sedis_nov_ERR2221388.RAST.CDS.1917
   Rhea 29370; KEGG R00511; MetaNetX MNXR102034

15. 5-Nucleotidase (dTMP), EC 3.1.3.35, 3.1.3.5, 3.1.3.89
   dTMP + Water → hydrogenphosphate + Thymidine  (cytosol)
   Genes: Clostridiales_incertae_sedis_nov_ERR2221388.RAST.CDS.1917 or (Clostridiales_incertae_sedis_nov_ERR2221388.RAST.CDS.1211 or Clostridiales_incertae_sedis_nov_ERR2221388.RAST.CDS.1735)
   Rhea 11083; KEGG R01569; MetaNetX MNXR102035

16. Thymidine Phosphorylase, EC 2.4.2.2, 2.4.2.4
   hydrogenphosphate + Thymidine ⇌ 2-Deoxy-D-ribose 1-phosphate + Thymine  (cytosol)
   Genes: Clostridiales_incertae_sedis_nov_ERR2221388.RAST.CDS.3024
   KEGG R01570; MetaNetX MNXR104887

17. 5, 6-Dihydrouracil:NAD+ Oxidoreductase, EC 1.3.1.1
   5,6-dihydrouracil + Nicotinamide adenine dinucleotide → proton + Nicotinamide adenine dinucleotide - reduced + uracil  (cytosol)
   Genes: (Clostridiales_incertae_sedis_nov_ERR2221388.RAST.CDS.365 or Clostridiales_incertae_sedis_nov_ERR2221388.RAST.CDS.2154) or (Clostridiales_incertae_sedis_nov_ERR2221388.RAST.CDS.2155 or Clostridiales_incertae_sedis_nov_ERR2221388.RAST.CDS.366)
   MetaNetX MNXR5810

Genes: Clostridiales_incertae_sedis_nov_ERR2221388.RAST.CDS.367, Clostridiales_incertae_sedis_nov_ERR2221388.RAST.CDS.3117, Clostridiales_incertae_sedis_nov_ERR2221388.RAST.CDS.2370, Clostridiales_incertae_sedis_nov_ERR2221388.RAST.CDS.2153, Clostridiales_incertae_sedis_nov_ERR2221388.RAST.CDS.1099, Clostridiales_incertae_sedis_nov_ERR2221388.RAST.CDS.4222, Clostridiales_incertae_sedis_nov_ERR2221388.RAST.CDS.375, Clostridiales_incertae_sedis_nov_ERR2221388.RAST.CDS.4134, Clostridiales_incertae_sedis_nov_ERR2221388.RAST.CDS.3221, Clostridiales_incertae_sedis_nov_ERR2221388.RAST.CDS.1917, Clostridiales_incertae_sedis_nov_ERR2221388.RAST.CDS.1735, Clostridiales_incertae_sedis_nov_ERR2221388.RAST.CDS.1211, Clostridiales_incertae_sedis_nov_ERR2221388.RAST.CDS.3024, Clostridiales_incertae_sedis_nov_ERR2221388.RAST.CDS.365, Clostridiales_incertae_sedis_nov_ERR2221388.RAST.CDS.2154, Clostridiales_incertae_sedis_nov_ERR2221388.RAST.CDS.2155, Clostridiales_incertae_sedis_nov_ERR2221388.RAST.CDS.366

Subsystem: Pyrimidine catabolism